One subsystem of Bipolaris_sorokiniana_carvefungi (JorgeAEP/JorgeEspejel_MasterThesis), a genome-scale metabolic model of Bipolaris sorokiniana: 4 reactions and 5 genes.
The model file names no subsystems; reactions are grouped by the subsystem or pathway that their identifiers have in BiGG, VMH, KEGG or MetaCyc, so a group may be only a fragment of its pathway.

1. D-Fructose 6-phosphate:D-glyceraldehyde-3-phosphate glycolaldehyde transferase (2.2.1.1)
   D-erythrose 4-phosphate(2-) + D-xylulose 5-phosphate <=> beta-D-fructofuranose 6-phosphate(2-) + D-glyceraldehyde 3-phosphate(2-)  (cytosol)
   Genes: XP_007699167.1

2. D-fructose-6-phosphate D-erythrose-4-phosphate-lyase (adding phosphate acetyl-phosphate-forming) (4.1.2.22)
   beta-D-fructofuranose 6-phosphate(2-) + phosphate => acetyl phosphate(2-) + D-erythrose 4-phosphate(2-) + H2O  (cytosol)
   Genes: XP_007698884.1 or XP_007698008.1

3. sedoheptulose 1.7-bisphosphate D-glyceraldehyde-3-phosphate-lyase (4.1.2.13)
   glycerone phosphate + D-erythrose 4-phosphate(2-) <=> sedoheptulose 1,7-bisphosphate(4-)  (cytosol)
   Genes: XP_007703117.1

4. Sedoheptulose 1.7-bisphosphate 1-phosphohydrolase (3.1.3.11|3.1.3.37)
   H2O + sedoheptulose 1,7-bisphosphate(4-) => phosphate + sedoheptulose 7-phosphate(2-)  (cytosol)
   Genes: XP_007695898.1

Subsystem: Carbon fixation in photosynthetic organisms